L-isoleucine biosynthesis in Adineta vaga

Class: Amino-acid biosynthesis. Proteins placed by automatic annotation (unreviewed entries).

Sub-pathway: L-isoleucine from 2-oxobutanoate
Step 3 of 4: dihydroxy-acid dehydratase (EC 4.2.1.9). Genes: IlvD (A0A4Y5R903)
  (2R)-2,3-dihydroxy-3-methylbutanoate = 3-methyl-2-oxobutanoate + H2O [RHEA:24809]
  (2R,3R)-2,3-dihydroxy-3-methylpentanoate = (S)-3-methyl-2-oxopentanoate + H2O [RHEA:27694]

Not placed at a step:
Other members. Genes: ilv3 (A0A4V6MB81)
